A KEGG organism pathway
Organism: Oxyura jamaicensis (ruddy duck) (Eukaryotes > Animals > Birds > Anseriformes)
Derived from the reference map by orthology, which does not show that the pathway is active here.
Only part of this genome's gene assignments is listed here.

## Interactions and regulation (reference wiring, genes placed by orthology)
  Key: -> activation, -| inhibition, => induced expression, =| repressed expression, --- binding, -+- dissociation, ..> indirect effect, -/- lost interaction, ... state change.
  L-Glutamate is linked to GRM5, GRM2 group (GRM2, GRM3, GRM4, GRM7, GRM8), GRIN3B group (GRIN3B, GRIN1, GRIN2A, GRIN2C), GRIA2/GRIA3/GRIA4, GRIK1 group (GRIK1, GRIK2, GRIK3, GRIK4) and SLC1A2 group (SLC1A2, SLC1A3, SLC1A7, 118179173 [SLC1A6], 118179206 [SLC1A7]) (relation type not given)
  GRM5 -> 118156017 [GNAQ]; GNAS
  118156017 [GNAQ] -> PLCB4/PLCB1/PLCB2
  PLCB4/PLCB1/PLCB2 is linked to PRKCA/PRKCB via Diacylglycerol
  GNAS -> ADCY1 group (ADCY1, ADCY2, ADCY3, ADCY5, ADCY7, ADCY8, ADCY9)
  ADCY1 group is linked to PRKACB via 3',5'-Cyclic AMP
  GRM2 group -> GNB5 group (GNB5, GNAI2, GNAI1, GNB1, GNG4, GNG5, GNG7, GNGT2, GNG12, 118178392 [GNAI], 118156344 [GNG10], 118162952 [GNG11], 118162117 [GNG12])
  GNB5 group -| ADCY1 group
  Calcium cation/Sodium cation is linked to GRIN3B group (relation type not given)
  Sodium cation is linked to GRIA2/GRIA3/GRIA4 (relation type not given)
  L-Adrenaline/L-Noradrenaline is linked to ADRA1D/ADRA1B/ADRA1A, ADRB1, ADRA2A/ADRA2B/ADRA2C and SLC6A2 (relation type not given)
  ADRA1D/ADRA1B/ADRA1A -> 118179114 [GNA11]/118156017 [GNAQ]
  118179114 [GNA11]/118156017 [GNAQ] -> PLCB4/PLCB1/PLCB2
  ADRA2A/ADRA2B/ADRA2C -> GNB5 group
  ADRB1 -> GNAS
  L-Adrenaline/L-Noradrenaline is linked to SLC18A2/SLC18A1 (relation type not given)
  Sodium cation/Calcium cation is linked to GRIK1 group (relation type not given)
  L-Glutamate is linked to SLC17A6/SLC17A8 (relation type not given)
  Histamine is linked to HRH1 and HRH2/118166251 [HRH2] (relation type not given)
  HRH2/118166251 [HRH2] -> GNAS
  HRH1 -> 118179114 [GNA11]/118156017 [GNAQ]
  Histamine is linked to SLC18A2/SLC18A1 (relation type not given)
  4-Aminobutanoate is linked to GABBR1/GABBR2, GABRA5 group (GABRA5, GABRA2, GABRA3, GABRA4, GABRA6, GABRA1, GABRB3, GABRB1, GABRB2, GABRD, GABRG3, GABRG1, GABRG2, GABRP, 118169403 [GABRP], 118166903 [GABRQ]) and SLC6A12/118177598 [SLC6A13] (relation type not given)
  GABBR1/GABBR2 -> GNB5 group
  Glycine is linked to GLRA1/GLRA3 and SLC6A5/SLC6A9 (relation type not given)
  Cl- is linked to GLRA1/GLRA3 (relation type not given)
  ATP/ADP/UTP is linked to P2RY1/P2RY2/P2RY4 (relation type not given)
  P2RY1/P2RY2/P2RY4 -> 118179114 [GNA11]/118156017 [GNAQ]
  Acetylcholine is linked to CHRM3/CHRM5, CHRM2 and CHRNA3 group (CHRNA3, CHRNA4, CHRNA7, CHRNB2, CHRNB4, CHRNA6, 118156682 [CHRNA7]) (relation type not given)
  CHRM2 -> GNB5 group
  CHRM3/CHRM5 -> 118179114 [GNA11]/118156017 [GNAQ]
  ADP/UDP-glucose is linked to P2RY12 (relation type not given)
  P2RY12 -> GNB5 group
  ATP is linked to P2RX2 group (P2RX2, P2RX3, P2RX4, P2RX5, P2RX6) (relation type not given)
  ATP is linked to ADORA1 (relation type not given)
  ADORA1 -> GNAS
  Adenosine is linked to ADORA2A/ADORA2B (relation type not given)
  ADORA2A/ADORA2B -> GNB5 group
  Sodium cation/Calcium cation is linked to P2RX2 group (relation type not given)
  Sodium cation/Calcium cation is linked to CHRNA3 group (relation type not given)
  CHAT is linked to SLC18A3 via Acetylcholine
  POMC/118159949 [POMC] -> MC4R
  MC4R -> GNAS
  Dopamine is linked to DRD1, DRD5/118177358 [DRD5] and DRD2/DRD3/DRD4 (relation type not given)
  DRD1 -> 118156017 [GNAQ]
  DRD2/DRD3/DRD4 -> GNB5 group
  GNB5 group -| ADCY5
  DRD5/118177358 [DRD5] -> GNAL/GNAS
  GNAL/GNAS -> ADCY5
  ADCY5 is linked to PRKACB via 3',5'-Cyclic AMP
  Dopamine is linked to SLC18A2/SLC18A1 (relation type not given)
  POMC/118159949 [POMC] -> OPRD1/OPRK1/OPRM1
  OPRD1/OPRK1/OPRM1 -> GNB5 group
  PDYN -> OPRD1/OPRK1/OPRM1
  TAC1 -> TACR1
  TACR1 -> 118179114 [GNA11]/118156017 [GNAQ]
  Serotonin is linked to HTR2A/HTR2C/HTR2B, HTR6/HTR7/118165978 [HTR7], HTR1A group (HTR1A, HTR1F, HTR1B, HTR1E, HTR5A, 118170253 [HTR5]) and SLC6A4/118174661 [SLC6A4] (relation type not given)
  HTR1A group -> GNB5 group
  HTR6/HTR7/118165978 [HTR7] -> GNAS
  HTR2A/HTR2C/HTR2B -> 118179114 [GNA11]/118156017 [GNAQ]
  Serotonin is linked to SLC18A2/SLC18A1 (relation type not given)

## Genes
  CHAT (118169337): choline O-acetyltransferase [K00623; EC 2.3.1.6]
  PRKCA (118175962): classical protein kinase C alpha type [K02677; EC 2.7.11.13]
  CHRM2 (118156857): muscarinic acetylcholine receptor M2 [K04130]
  CHRM3 (118164610): muscarinic acetylcholine receptor M3 [K04131]
  CHRM5 (118168388): muscarinic acetylcholine receptor M5 [K04133]
  ADRA1A (118177522): adrenergic receptor alpha-1A [K04135]
  ADRA1B (118173765): adrenergic receptor alpha-1B [K04136]
  ADRA1D (118166020): adrenergic receptor alpha-1D [K04137]
  ADRA2A (118169308): adrenergic receptor alpha-2A [K04138]
  ADRA2B (118177487): adrenergic receptor alpha-2B [K04139]
  ADRA2C (118166297): adrenergic receptor alpha-2C [K04140]
  ADRB1 (118169382): adrenergic receptor beta-1 [K04141]
  DRD1 (118174036): dopamine receptor D1 [K04144]
  DRD2 (118178002): dopamine receptor D2 [K04145]
  DRD3 (118160280): dopamine receptor D3 [K04146]
  DRD4 (118167347): dopamine receptor D4 [K04147]
  HRH1 (118173222): histamine receptor H1 [K04149]
  118166251: histamine receptor H2 [K04150]
  HRH2 (118173700): histamine receptor H2 [K04150]
  HTR1A (118156156): 5-hydroxytryptamine receptor 1 [K04153]
  HTR1F (118160526): 5-hydroxytryptamine receptor 1 [K04153]
  HTR1B (118164318): 5-hydroxytryptamine receptor 1 [K04153]
  HTR1E (118164346): 5-hydroxytryptamine receptor 1 [K04153]
  HTR2A (118165034): 5-hydroxytryptamine receptor 2 [K04157]
  HTR2C (118166366): 5-hydroxytryptamine receptor 2 [K04157]
  HTR2B (118171371): 5-hydroxytryptamine receptor 2 [K04157]
  HTR5A (118162554): 5-hydroxytryptamine receptor 5 [K04161]
  118170253: 5-hydroxytryptamine receptor 5 [K04161]
  HTR6 (118177162): 5-hydroxytryptamine receptor 6 [K04162]
  118165978: 5-hydroxytryptamine receptor 7 [K04163]
  HTR7 (118168958): 5-hydroxytryptamine receptor 7 [K04163]
  MC4R (118163117): melanocortin 4 receptor [K04202]
  OPRD1 (118177745): delta-type opioid receptor [K04213]
  OPRK1 (118162824): kappa-type opioid receptor [K04214]
  OPRM1 (118164456): mu-type opioid receptor [K04215]
  TACR1 (118177360): tachykinin receptor 1 [K04222]
  ADORA1 (118178595): adenosine receptor A1 [K04265]
  ADORA2A (118175143): adenosine receptor A2a [K04266]
  ADORA2B (118176182): adenosine receptor A2b [K04267]
  P2RY2 (118176799): P2Y purinoceptor 2 [K04269]
  P2RY1 (118171422): P2Y purinoceptor 1 [K04270]
  P2RY4 (118165415): P2Y purinoceptor 4 [K04271]
  P2RY12 (118171811): P2Y purinoceptor 12 [K04298]
  PRKACB (118170694): protein kinase A [K04345; EC 2.7.11.11]
  118162117: guanine nucleotide-binding protein G(I)/G(S)/G(O) subunit gamma-12 [K04347]
  GNG12 (118170644): guanine nucleotide-binding protein G(I)/G(S)/G(O) subunit gamma-12 [K04347]
  GNB1 (118177292): guanine nucleotide-binding protein G(I)/G(S)/G(T) subunit beta-1 [K04536]
  GNB5 (118172058): guanine nucleotide-binding protein subunit beta-5 [K04539]
  GNG4 (118164780): guanine nucleotide-binding protein G(I)/G(S)/G(O) subunit gamma-4 [K04541]
  GNG5 (118170978): guanine nucleotide-binding protein G(I)/G(S)/G(O) subunit gamma-5 [K04542]
  GNG7 (118179245): guanine nucleotide-binding protein G(I)/G(S)/G(O) subunit gamma-7 [K04543]
  118156344: guanine nucleotide-binding protein G(I)/G(S)/G(O) subunit gamma-10 [K04545]
  118162952: guanine nucleotide-binding protein G(I)/G(S)/G(O) subunit gamma-11 [K04546]
  GNGT2 (118178953): guanine nucleotide-binding protein G(I)/G(S)/G(O) subunit gamma-T2 [K04549]
  GRM5 (118168641): metabotropic glutamate receptor 5 [K04604]
  GRM2 (118173075): metabotropic glutamate receptor 2 [K04605]
  GRM3 (118160468): metabotropic glutamate receptor 3 [K04606]
  GRM4 (118178508): metabotropic glutamate receptor 4 [K04607]
  GRM7 (118173494): metabotropic glutamate receptor 7 [K04609]
  GRM8 (118155741): metabotropic glutamate receptor 8 [K04610]
  GABBR1 (118158749): gamma-aminobutyric acid type B receptor [K04615]
  GABBR2 (118162116): gamma-aminobutyric acid type B receptor [K04615]
  GNAI2 (118157817): guanine nucleotide-binding protein G(i) subunit alpha [K04630]
  GNAI1 (118171943): guanine nucleotide-binding protein G(i) subunit alpha [K04630]
  118178392: guanine nucleotide-binding protein G(i) subunit alpha [K04630]
  GNAS (118176525): guanine nucleotide-binding protein G(s) subunit alpha [K04632]
  GNAL (118162243): guanine nucleotide-binding protein G(olf) subunit alpha [K04633]
  118156017: guanine nucleotide-binding protein G(q) subunit alpha [K04634]
  118179114: guanine nucleotide-binding protein subunit alpha-11 [K04635]
  CHRNA3 (118172008): nicotinic acetylcholine receptor alpha-3 [K04805]
  CHRNA4 (118176827): nicotinic acetylcholine receptor alpha-4 [K04806]
  CHRNA6 (118156039): nicotinic acetylcholine receptor alpha-6 [K04808]
  118156682: nicotinic acetylcholine receptor alpha-7 [K04809]
  CHRNA7 (118172081): nicotinic acetylcholine receptor alpha-7 [K04809]
  CHRNB2 (118178262): nicotinic acetylcholine receptor beta-2 [K04813]
  CHRNB4 (118172009): nicotinic acetylcholine receptor beta-4 [K04815]
  SLC6A2 (118172914): solute carrier family 6 (neurotransmitter transporter, noradrenalin) member 2 [K05035]
  118174661: solute carrier family 6 (neurotransmitter transporter, serotonin) member 4 [K05037]
  SLC6A4 (118176407): solute carrier family 6 (neurotransmitter transporter, serotonin) member 4 [K05037]
  SLC6A5 (118168597): solute carrier family 6 (neurotransmitter transporter, glycine) member 5/9 [K05038]
  SLC6A9 (118171075): solute carrier family 6 (neurotransmitter transporter, glycine) member 5/9 [K05038]
  SLC6A12 (118177605): solute carrier family 6 (neurotransmitter transporter, betaine/GABA) member 12 [K05045]
  118177598: solute carrier family 6 (neurotransmitter transporter, GABA) member 13 [K05046]
  GABRA5 (118160520): gamma-aminobutyric acid receptor subunit alpha [K05175]
  GABRA2 (118165700): gamma-aminobutyric acid receptor subunit alpha [K05175]
  GABRA3 (118165702): gamma-aminobutyric acid receptor subunit alpha [K05175]
  GABRA4 (118166158): gamma-aminobutyric acid receptor subunit alpha [K05175]
  GABRA6 (118173575): gamma-aminobutyric acid receptor subunit alpha [K05175]
  GABRA1 (118173576): gamma-aminobutyric acid receptor subunit alpha [K05175]
  GABRB3 (118160534): gamma-aminobutyric acid receptor subunit beta [K05181]
  GABRB1 (118166332): gamma-aminobutyric acid receptor subunit beta [K05181]
  GABRB2 (118173574): gamma-aminobutyric acid receptor subunit beta [K05181]
  GABRD (118177291): gamma-aminobutyric acid receptor subunit delta [K05184]
  GABRG3 (118160507): gamma-aminobutyric acid receptor subunit gamma [K05186]
  GABRG1 (118166504): gamma-aminobutyric acid receptor subunit gamma [K05186]
  GABRG2 (118173725): gamma-aminobutyric acid receptor subunit gamma [K05186]
  118169403: gamma-aminobutyric acid receptor subunit pi [K05189]
  GABRP (118173851): gamma-aminobutyric acid receptor subunit pi [K05189]
  118166903: gamma-aminobutyric acid receptor subunit theta [K05192]
  GLRA1 (118173748): glycine receptor alpha-1 [K05193]
  GLRA3 (118166441): glycine receptor alpha-3 [K05195]
  GRIA2 (118166955): glutamate receptor 2 [K05198]
  GRIA3 (118165567): glutamate receptor 3 [K05199]
  GRIA4 (118167783): glutamate receptor 4 [K05200]
  GRIK1 (118160694): glutamate receptor, ionotropic kainate 1 [K05201]
  GRIK2 (118163828): glutamate receptor, ionotropic kainate 2 [K05202]
  GRIK3 (118177704): glutamate receptor, ionotropic kainate 3 [K05203]
  GRIK4 (118177965): glutamate receptor, ionotropic kainate 4 [K05204]
  GRIN1 (118175360): glutamate receptor ionotropic, NMDA 1 [K05208]
  GRIN2A (118174209): glutamate receptor ionotropic, NMDA 2A [K05209]
  GRIN2C (118175789): glutamate receptor ionotropic, NMDA 2C [K05211]
  GRIN3B (118155411): glutamate receptor ionotropic, NMDA 3B [K05214]
  P2RX2 (118157968): P2X purinoceptor 2 [K05216]
  P2RX3 (118157324): P2X purinoceptor 3 [K05217]
  P2RX4 (118174925): P2X purinoceptor 4 [K05218]
  P2RX5 (118176191): P2X purinoceptor 5 [K05219]
  P2RX6 (118174730): P2X purinoceptor 6 [K05221]
  118159949: proopiomelanocortin [K05228]
  POMC (118164495): proopiomelanocortin [K05228]
  TAC1 (118162648): tachykinin 1 [K05239]
  SLC1A2 (118168622): solute carrier family 1 (glial high affinity glutamate transporter), member 2 [K05613]
  SLC1A3 (118156148): solute carrier family 1 (glial high affinity glutamate transporter), member 3 [K05614]
  118179173: solute carrier family 1 (high affinity glutamate/aspartate transporter), member 6 [K05617]
  SLC1A7 (118170451): solute carrier family 1 (glutamate transporter), member 7 [K05618]
  118179206: solute carrier family 1 (glutamate transporter), member 7 [K05618]
  DRD5 (118167117): dopamine receptor D5 [K05840]
  118177358: dopamine receptor D5 [K05840]
  PLCB4 (118163458): phosphatidylinositol phospholipase C, beta [K05858; EC 3.1.4.11]
  PLCB1 (118163460): phosphatidylinositol phospholipase C, beta [K05858; EC 3.1.4.11]
  PLCB2 (118167846): phosphatidylinositol phospholipase C, beta [K05858; EC 3.1.4.11]
  ADCY1 (118162315): adenylate cyclase 1 [K08041; EC 4.6.1.1]
  ADCY2 (118163157): adenylate cyclase 2 [K08042; EC 4.6.1.1]
  ADCY3 (118164854): adenylate cyclase 3 [K08043; EC 4.6.1.1]
  ADCY5 (118170351): adenylate cyclase 5 [K08045; EC 4.6.1.1]
  ADCY7 (118172481): adenylate cyclase 7 [K08047; EC 4.6.1.1]
  ADCY8 (118161903): adenylate cyclase 8 [K08048; EC 4.6.1.1]
  ADCY9 (118174600): adenylate cyclase 9 [K08049; EC 4.6.1.1]
  SLC18A2 (118168831): MFS transporter, DHA1 family, solute carrier family 18 (vesicular amine transporter), member A1/2 [K08155]
  SLC18A1 (118177445): MFS transporter, DHA1 family, solute carrier family 18 (vesicular amine transporter), member A1/2 [K08155]
  SLC17A6 (118168585): MFS transporter, ACS family, solute carrier family 17 (sodium-dependent inorganic phosphate cotransporter), member 6/7/8 [K12302]
  SLC17A8 (118172446): MFS transporter, ACS family, solute carrier family 17 (sodium-dependent inorganic phosphate cotransporter), member 6/7/8 [K12302]
  SLC18A3 (118169086): MFS transporter, DHA1 family, solute carrier family 18 (vesicular acetylcholine transporter), member A3 [K14636]
  PDYN (118176580): proenkephalin B (prodynorphin) [K15840]
  PRKCB (118174186): classical protein kinase C beta type [K19662; EC 2.7.11.13]

The pathway described above: Neuroactive ligand signaling - Oxyura jamaicensis (ruddy duck)
KEGG pathway oja04082
Class: Environmental Information Processing > Signaling molecules and interaction
